Organism: Pseudoalteromonas denitrificans DSM 6059. Proteins placed by automatic annotation (unreviewed entries).

Other members. Genes: lspA (SAMN02745724_03982, A0A1I1QR90)

Pathway: lipoprotein biosynthesis (signal peptide cleavage) (protein modification) in Pseudoalteromonas denitrificans DSM 6059.
